(R)-pantothenate biosynthesis in Pararobbsia alpina

Class: Cofactor biosynthesis. Proteins placed by automatic annotation (unreviewed entries).

Sub-pathway: (R)-pantoate from 3-methyl-2-oxobutanoate
Step 1 of 2: 3-methyl-2-oxobutanoate hydroxymethyltransferase (EC 2.1.2.11). Genes: panB (LMG28138_00263, A0A6S7BYQ7)
  (6R)-5,10-methylene-5,6,7,8-tetrahydrofolate + 3-methyl-2-oxobutanoate + H2O = 2-dehydropantoate + (6S)-5,6,7,8-tetrahydrofolate [RHEA:11824]
Step 2 of 2: 2-dehydropantoate 2-reductase (EC 1.1.1.169). Genes: panE_1 (LMG28138_04050, A0A6S7BD88), panE_2 (LMG28138_04407, A0A6S7BEY6)
  (R)-pantoate + NADP(+) = 2-dehydropantoate + NADPH + H(+) [RHEA:16233]

Sub-pathway: beta-alanine from L-aspartate
Step 1 of 1: aspartate 1-decarboxylase (EC 4.1.1.11). Genes: panD (LMG28138_00098, A0A6S7AUN9)
  L-aspartate + H(+) = beta-alanine + CO2 [RHEA:19497]

Sub-pathway: (R)-pantothenate from (R)-pantoate and beta-alanine
Step 1 of 1: pantoate--beta-alanine ligase (AMP-forming) (EC 6.3.2.1). Genes: panC (LMG28138_00097, A0A6S7B127)
  (R)-pantoate + beta-alanine + ATP = (R)-pantothenate + AMP + diphosphate + H(+) [RHEA:10912]
